Protein biosynthesis > ribosome biogenesis > small ribosomal subunit (SSU) > SSU proteome > component RPS16
Miscanthus sinensis, MapMan bin assignment (PLAZA 5.0)

Identifier: 17.1.3.1.18
Parent bin: Protein biosynthesis > ribosome biogenesis > small ribosomal subunit (SSU) > SSU proteome

Genes assigned to this bin (3):
- Misin09G004500
- Misin10G009100
- Misin15G013200
